Organism: Rattus norvegicus (translated from human by orthology)
Evidence: text mining, prediction, high-throughput screens or automatic expansion of pathway diagrams; not curated as such by hand

Text-mined or predicted regulation:
1. Transcription factors without a cited paper, each regulates transcription of [this gene product]: A0A8I5ZMQ8, A6KC47, Egr1, Hnf4a, Spi1, Zfp263 [PAZAR, DoRothEA confidence D]; A6HTZ6, A6JL60, Bclaf1, Six5, Yy1 [ENCODE-proximal]; A6IQQ6 [ReMap, DoRothEA confidence D]; Ets1 [JASPAR, PAZAR, DoRothEA confidence C]

Target: A6IAK8
Identifier: A6IAK8